Pectin degradation in Polaribacter gangjinensis

Class: Glycan metabolism. Proteins placed by automatic annotation (unreviewed entries).

Sub-pathway: 2-dehydro-3-deoxy-D-gluconate from pectin
Step 4 of 5: 5-dehydro-4-deoxy-D-glucuronate isomerase (EC 5.3.1.17). Genes: kduI (BTO13_08475, A0A2S7WCC5)
  5-dehydro-4-deoxy-D-glucuronate = 3-deoxy-D-glycero-2,5-hexodiulosonate [RHEA:23896]
